Pathway: beta-Lactam resistance - Poseidonibacter lekithochrous
KEGG pathway alk01501
Organism: Poseidonibacter lekithochrous (Prokaryotes > Bacteria > Campylobacterota > Poseidonibacter)
The steps and any description are KEGG's general ones. This genome's genes are matched to them by orthology.
Class: Human Diseases > Drug resistance: antimicrobial

The beta-lactam antibiotics are the most widely used group of antibiotics, which exert their effect by interfering with the structural crosslinking of peptidoglycans in bacterial cell walls. Over the past decades, a rapid increase in the number of beta-lactam-resistant clinical isolates is observed. Bacterial resistance to beta-lactam antibiotics can be achieved by any of the following strategies: producing inactivating enzymes called beta-lactamases, altering the beta-lactam targets of penicillin-binding proteins (PBPs), reducing transport of beta-lactams into the periplasmic space via changes in porins, and using the mechanisms for exclusion of beta-lactams by way of efflux pumps. Resistance may result from intrinsic properties of organisms, through gene mutations, and through plasmid- and transposon-specified genes.

Interactions and regulation (reference wiring, genes placed by orthology):
Key: -> activation, -| inhibition, => induced expression, =| repressed expression, --- binding, -+- dissociation, ..> indirect effect, -/- lost interaction, ... state change.
beta-Lactam antibiotics -| pbpA; mrdA; ftsI; the complex of ALEK_0660 [acrB] + ALEK_0896 [acrA] + ALEK_0898 [tolC]/ALEK_3110 [tolC]/ALEK_2423 [oprM]

Genes:
ALEK_1130: glycosyl hydrolase, family 3 [K01207; EC 3.2.1.52]
ALEK_0896: membrane fusion protein, multidrug efflux system [K03585]
ftsI (ALEK_2946): cell division protein FtsI \/ penicillin-binding protein [K03587; EC 3.4.16.4]
pbpA (ALEK_2937): penicillin-binding protein 1A [K05366; EC 2.4.99.28, 3.4.16.4]
mrdA (ALEK_2145): penicillin-binding protein 2 [K05515; EC 3.4.16.4]
ALEK_0898: RND family efflux system, outer membrane channel protein, TolC family [K12340]
ALEK_3110: outer membrane efflux protein, TolC family [K12340]
ALEK_0660: RND family efflux system, inner membrane transporter, AcrB family [K18138]
ALEK_2423: outer membrane protein, multidrug efflux system [K18139]
